Photosynthesis > calvin cycle > ribulose-1,5-bisphosphat carboxylase/oxygenase (RuBisCo) activity > RuBisCo regulation > xylulose-1,5-bisphosphate phosphatase (CbbY)
Micromonas commoda, MapMan bin assignment (PLAZA 5.0)

Identifier: 1.2.1.3.3
Parent bin: Photosynthesis > calvin cycle > ribulose-1,5-bisphosphat carboxylase/oxygenase (RuBisCo) activity > RuBisCo regulation

Genes assigned to this bin (1):
- MCO01G793
